IMP biosynthesis via de novo pathway in Paenibacillus rhizovicinus

Class: Purine metabolism. Proteins placed by automatic annotation (unreviewed entries).

Sub-pathway: N(1)-(5-phospho-D-ribosyl)glycinamide from 5-phospho-alpha-D-ribose 1-diphosphate
Step 1 of 2: amidophosphoribosyltransferase (EC 2.4.2.14). Genes: purF (GZH47_11970, A0A6C0NZV5)
  5-phospho-beta-D-ribosylamine + L-glutamate + diphosphate = 5-phospho-alpha-D-ribose 1-diphosphate + L-glutamine + H2O [RHEA:14905]
Step 2 of 2: phosphoribosylamine--glycine ligase (EC 6.3.4.13). Genes: purD (GZH47_11945, A0A6C0NZD6)
  5-phospho-beta-D-ribosylamine + glycine + ATP = N(1)-(5-phospho-beta-D-ribosyl)glycinamide + ADP + phosphate + H(+) [RHEA:17453]

Sub-pathway: N(2)-formyl-N(1)-(5-phospho-D-ribosyl)glycinamide from N(1)-(5-phospho-D-ribosyl)glycinamide (10-formyl THF route)
Step 1 of 1: phosphoribosylglycinamide formyltransferase 1 (EC 2.1.2.2). Genes: purN (GZH47_11960, A0A6C0NZ14)
  N(1)-(5-phospho-beta-D-ribosyl)glycinamide + (6R)-10-formyltetrahydrofolate = N(2)-formyl-N(1)-(5-phospho-beta-D-ribosyl)glycinamide + (6S)-5,6,7,8-tetrahydrofolate + H(+) [RHEA:15053]

Sub-pathway: N(2)-formyl-N(1)-(5-phospho-D-ribosyl)glycinamide from N(1)-(5-phospho-D-ribosyl)glycinamide (formate route)
Step 1 of 1: phosphoribosylglycinamide formyltransferase 2 (EC 6.3.1.21). Genes: purT (GZH47_28990, A0A6C0P7S5)
  N(1)-(5-phospho-beta-D-ribosyl)glycinamide + formate + ATP = N(2)-formyl-N(1)-(5-phospho-beta-D-ribosyl)glycinamide + ADP + phosphate + H(+) [RHEA:24829]

Sub-pathway: 5-amino-1-(5-phospho-D-ribosyl)imidazole from N(2)-formyl-N(1)-(5-phospho-D-ribosyl)glycinamide
Step 1 of 2: phosphoribosylformylglycinamidine synthase (EC 6.3.5.3). Genes: purL (GZH47_11975, A0A6C0NZ37), purS (GZH47_11985, A0A6C0NZ55)
  N(2)-formyl-N(1)-(5-phospho-beta-D-ribosyl)glycinamide + L-glutamine + ATP + H2O = 2-formamido-N(1)-(5-O-phospho-beta-D-ribosyl)acetamidine + L-glutamate + ADP + phosphate + H(+) [RHEA:17129]
Step 1 of 2: phosphoribosylformylglycinamidine synthase (EC 6.3.5.3); glutaminase (EC 3.5.1.2). Genes: purQ (GZH47_11980, A0A6C0NZ39)
  N(2)-formyl-N(1)-(5-phospho-beta-D-ribosyl)glycinamide + L-glutamine + ATP + H2O = 2-formamido-N(1)-(5-O-phospho-beta-D-ribosyl)acetamidine + L-glutamate + ADP + phosphate + H(+) [RHEA:17129]
  L-glutamine + H2O = L-glutamate + NH4(+) [RHEA:15889]
Step 2 of 2: phosphoribosylformylglycinamidine cyclo-ligase (EC 6.3.3.1). Genes: purM (GZH47_11965, A0A6C0NZ20)
  2-formamido-N(1)-(5-O-phospho-beta-D-ribosyl)acetamidine + ATP = 5-amino-1-(5-phospho-beta-D-ribosyl)imidazole + ADP + phosphate + H(+) [RHEA:23032]

Sub-pathway: 5-amino-1-(5-phospho-D-ribosyl)imidazole-4-carboxylate from 5-amino-1-(5-phospho-D-ribosyl)imidazole (N5-CAIR route)
Step 1 of 2: 5-(carboxyamino)imidazole ribonucleotide synthase (EC 6.3.4.18). Genes: purK (GZH47_12000, A0A6C0P494)
  5-amino-1-(5-phospho-beta-D-ribosyl)imidazole + hydrogencarbonate + ATP = 5-carboxyamino-1-(5-phospho-D-ribosyl)imidazole + ADP + phosphate + 2 H(+) [RHEA:19317]
Step 2 of 2: 5-(carboxyamino)imidazole ribonucleotide mutase (EC 5.4.99.18). Genes: purE (GZH47_12005, A0A6C0P0R5)
  5-carboxyamino-1-(5-phospho-D-ribosyl)imidazole + H(+) = 5-amino-1-(5-phospho-D-ribosyl)imidazole-4-carboxylate [RHEA:13193]

Sub-pathway: 5-amino-1-(5-phospho-D-ribosyl)imidazole-4-carboxamide from 5-amino-1-(5-phospho-D-ribosyl)imidazole-4-carboxylate
Step 1 of 2: phosphoribosylaminoimidazolesuccinocarboxamide synthase (EC 6.3.2.6). Genes: purC (GZH47_11990, A0A6C0NZ11)
  5-amino-1-(5-phospho-D-ribosyl)imidazole-4-carboxylate + L-aspartate + ATP = (2S)-2-[5-amino-1-(5-phospho-beta-D-ribosyl)imidazole-4-carboxamido]succinate + ADP + phosphate + 2 H(+) [RHEA:22628]
Step 2 of 2: adenylosuccinate lyase (EC 4.3.2.2). Genes: purB (GZH47_11995, A0A6C0NZE7)
  (2S)-2-[5-amino-1-(5-phospho-beta-D-ribosyl)imidazole-4-carboxamido]succinate = 5-amino-1-(5-phospho-beta-D-ribosyl)imidazole-4-carboxamide + fumarate [RHEA:23920]
  N(6)-(1,2-dicarboxyethyl)-AMP = fumarate + AMP [RHEA:16853]

Sub-pathway: formate from 10-formyl-5,6,7,8-tetrahydrofolate
Step 1 of 1: formyltetrahydrofolate deformylase (EC 3.5.1.10). Genes: purU (GZH47_22265, A0A6C0P6A0)
  (6R)-10-formyltetrahydrofolate + H2O = (6S)-5,6,7,8-tetrahydrofolate + formate + H(+) [RHEA:19833]
